Pathway: Biosynthesis of unsaturated fatty acids - Flavobacterium ammoniigenes
KEGG pathway fan01040
Organism: Flavobacterium ammoniigenes (Prokaryotes > Bacteria > Bacteroidota > Flavobacterium)
Projected from a reference pathway through KEGG orthologs, so not all of it need apply to this organism.
Class: Metabolism > Lipid metabolism

Reactions:
Octadecanoyl-[acyl-carrier protein] => Oleoyl-[acyl-carrier protein]. Octadecanoyl-[acyl-carrier protein] + 2 Reduced ferredoxin + Oxygen + 2 H+ <=> Oleoyl-[acyl-carrier protein] + 2 Oxidized ferredoxin + 2 H2O (R03370, EC 1.14.19.2). Catalysed by acyl-[acyl-carrier protein] desaturase: GENT5_05090.
